Gluconeogenesis in Agrobacterium deltaense NCPPB 1641

Class: Carbohydrate biosynthesis. Proteins placed by automatic annotation (unreviewed entries).

Member: glucose-6-phosphate isomerase (EC 5.3.1.9). Genes: pgi (AGR7A_Cc290209, A0A1S7TPC0)
  alpha-D-glucose 6-phosphate = beta-D-fructose 6-phosphate [RHEA:11816]
Member: triose-phosphate isomerase (EC 5.3.1.1). Genes: tpiA (AGR7A_Cc200033, A0A1S7TLP6)
  D-glyceraldehyde 3-phosphate = dihydroxyacetone phosphate [RHEA:18585]
Member: phosphoenolpyruvate carboxykinase (ATP) (EC 4.1.1.49). Genes: pckA (AGR7A_Cc290569, A0A1S7TQD8)
  oxaloacetate + ATP = phosphoenolpyruvate + ADP + CO2 [RHEA:18617]
Member: pyruvate carboxylase (EC 6.4.1.1). Genes: pyc (AGR7A_Cc290719, A0A1S7TQU6)
  hydrogencarbonate + pyruvate + ATP = oxaloacetate + ADP + phosphate + H(+) [RHEA:20844]
